DUMP biosynthesis in Mesonia phycicola

Class: Pyrimidine metabolism. Proteins placed by automatic annotation (unreviewed entries).

Sub-pathway: dUMP from dCTP (dUTP route)
Step 2 of 2: dUTP diphosphatase (EC 3.6.1.23). Genes: dut (SAMN04488096_103219, A0A1M6CYB5)
  dUTP + H2O = dUMP + diphosphate + H(+) [RHEA:10248]
